Pathway: Glycolysis / Gluconeogenesis - Entomobacter blattae
KEGG pathway ebla00010
Organism: Entomobacter blattae (Prokaryotes > Bacteria > Alphaproteobacteria > Entomobacter)
Projected from a reference pathway through KEGG orthologs, so not all of it need apply to this organism.
Class: Metabolism > Carbohydrate metabolism

Glycolysis is the process of converting glucose into pyruvate and generating small amounts of ATP (energy) and NADH (reducing power). It is a central pathway that produces important precursor metabolites: six-carbon compounds of glucose-6P and fructose-6P and three-carbon compounds of glycerone-P, glyceraldehyde-3P, glycerate-3P, phosphoenolpyruvate, and pyruvate. Acetyl-CoA, another important precursor metabolite, is produced by oxidative decarboxylation of pyruvate. When the enzyme genes of this pathway are examined in completely sequenced genomes, the reaction steps of three-carbon compounds from glycerone-P to pyruvate form a conserved core module, which is found in almost all organisms and which sometimes contains operon structures in bacterial genomes. Gluconeogenesis is a synthesis pathway of glucose from noncarbohydrate precursors. It is essentially a reversal of glycolysis with minor variations of alternative paths.

Glycolysis, core module involving three-carbon compounds (module M00002, complete in this genome)
1. Glycerone phosphate <=> D-Glyceraldehyde 3-phosphate. D-Glyceraldehyde 3-phosphate <=> Glycerone phosphate (R01015, EC 5.3.1.1). Catalysed by triosephosphate isomerase (TIM): tpiA (JGUZn3_14900).
2. D-Glyceraldehyde 3-phosphate <=> 3-Phospho-D-glyceroyl phosphate. D-Glyceraldehyde 3-phosphate + Orthophosphate + NAD+ <=> 3-Phospho-D-glyceroyl phosphate + NADH + H+ (R01061, EC 1.2.1.12). Catalysed by glyceraldehyde 3-phosphate dehydrogenase (phosphorylating): gap (JGUZn3_06740).
3. 3-Phospho-D-glyceroyl phosphate <=> 3-Phospho-D-glycerate. ATP + 3-Phospho-D-glycerate <=> ADP + 3-Phospho-D-glyceroyl phosphate (R01512, EC 2.7.2.3). Catalysed by phosphoglycerate kinase: pgk (JGUZn3_06730).
4. 3-Phospho-D-glycerate <=> 2-Phospho-D-glycerate. 2-Phospho-D-glycerate <=> 3-Phospho-D-glycerate (R01518, EC 5.4.2.11). Catalysed by 2,3-bisphosphoglycerate-dependent phosphoglycerate mutase: gpmA_1 (JGUZn3_01150).
5. 2-Phospho-D-glycerate <=> Phosphoenolpyruvate. 2-Phospho-D-glycerate <=> Phosphoenolpyruvate + H2O (R00658, EC 4.2.1.11). Catalysed by enolase 1/2/3: eno (JGUZn3_14860).
6. Phosphoenolpyruvate => Pyruvate. ATP + Pyruvate <=> ADP + Phosphoenolpyruvate (R00200, EC 2.7.1.40). Catalysed by pyruvate kinase: ttuE (JGUZn3_04170).

Glycolysis (Embden-Meyerhof pathway), glucose => pyruvate (module M00001, partly present)
1. alpha-D-Glucose => alpha-D-Glucose 6-phosphate. ATP + alpha-D-Glucose <=> ADP + alpha-D-Glucose 6-phosphate (R01786, EC 2.7.1.2). Catalysed by glucokinase: glk (JGUZn3_08920).
2. alpha-D-Glucose 6-phosphate <=> D-Fructose 6-phosphate (R13199, EC 5.3.1.9). Catalysed by transaldolase / glucose-6-phosphate isomerase: tal (JGUZn3_02230).
3. D-Fructose 6-phosphate => D-Fructose 1,6-bisphosphate. Reaction R00756 or R05805. No gene is listed for this step.
4. D-Fructose 1,6-bisphosphate <=> Glycerone phosphate + D-Glyceraldehyde 3-phosphate (R01068, EC 4.1.2.13). Catalysed by fructose-bisphosphate aldolase, class I: fbaB (JGUZn3_18090).
5. Glycerone phosphate <=> D-Glyceraldehyde 3-phosphate. Reaction R01015 (tpiA), as in step 1 of module M00002.
6. D-Glyceraldehyde 3-phosphate <=> 3-Phospho-D-glyceroyl phosphate. Reaction R01061 (gap), as in step 2 of module M00002.
7. 3-Phospho-D-glyceroyl phosphate <=> 3-Phospho-D-glycerate. Reaction R01512 (pgk), as in step 3 of module M00002.
8. 3-Phospho-D-glycerate <=> 2-Phospho-D-glycerate. Reaction R01518 (gpmA_1), as in step 4 of module M00002.
9. 2-Phospho-D-glycerate <=> Phosphoenolpyruvate. Reaction R00658 (eno), as in step 5 of module M00002.
10. Phosphoenolpyruvate => Pyruvate. Reaction R00200 (ttuE), as in step 6 of module M00002.

Further reactions
* Pyruvate + Thiamin diphosphate => 2-(alpha-Hydroxyethyl)thiamine diphosphate. Pyruvate + Thiamin diphosphate <=> 2-(alpha-Hydroxyethyl)thiamine diphosphate + CO2 (R00014, EC 4.1.1.1). Catalysed by pyruvate decarboxylase: pdc (JGUZn3_03450).
* Enzyme N6-(dihydrolipoyl)lysine <=> Enzyme N6-(lipoyl)lysine. Enzyme N6-(dihydrolipoyl)lysine + NAD+ <=> Enzyme N6-(lipoyl)lysine + NADH + H+ (R07618, EC 1.8.1.4). Catalysed by dihydrolipoyl dehydrogenase: sthA (JGUZn3_04280).
* beta-D-Glucose => beta-D-Glucose 6-phosphate. ATP + beta-D-Glucose <=> ADP + beta-D-Glucose 6-phosphate (R01600, EC 2.7.1.2). Catalysed by glucokinase: glk.
* alpha-D-Glucose 6-phosphate <=> beta-D-Glucose 6-phosphate (R02739, EC 5.3.1.9). Catalysed by transaldolase / glucose-6-phosphate isomerase: tal.
* alpha-D-Glucose 6-phosphate <=> beta-D-Fructose 6-phosphate (R02740, EC 5.3.1.9). Catalysed by transaldolase / glucose-6-phosphate isomerase: tal.
* 2-(alpha-Hydroxyethyl)thiamine diphosphate => Acetaldehyde. Acetaldehyde + Thiamin diphosphate <=> 2-(alpha-Hydroxyethyl)thiamine diphosphate (R00755, EC 4.1.1.1). Catalysed by pyruvate decarboxylase: pdc.
* Ethanol <=> Acetaldehyde. Ethanol + NADP+ <=> Acetaldehyde + NADPH + H+ (R00746, EC 1.1.1.2). Catalysed by alcohol dehydrogenase (NADP+): adhc1 (JGUZn3_24000).
* Ethanol <=> Acetaldehyde. Ethanol + NAD+ <=> Acetaldehyde + NADH + H+ (R00754, EC 1.1.1.1). Catalysed by S-(hydroxymethyl)glutathione dehydrogenase / alcohol dehydrogenase: flhA (JGUZn3_18500); alcohol dehydrogenase: adhB (JGUZn3_18720).

Compounds on the reference map, across all species
Pyruvate; Acetyl-CoA; D-Glucose; Acetate; Oxaloacetate; Thiamin diphosphate; Phosphoenolpyruvate; Acetaldehyde; D-Fructose 6-phosphate; D-Glucose 1-phosphate; Glycerone phosphate; D-Glyceraldehyde 3-phosphate; (S)-Lactate; 3-Phospho-D-glycerate; beta-D-Glucose; 3-Phospho-D-glyceroyl phosphate; alpha-D-Glucose; D-Fructose 1,6-bisphosphate; Ethanol; 2-Phospho-D-glycerate; alpha-D-Glucose 6-phosphate; 2,3-Bisphospho-D-glycerate; beta-D-Glucose 6-phosphate; Salicin; 2-(alpha-Hydroxyethyl)thiamine diphosphate; Arbutin; Arbutin 6-phosphate; Salicin 6-phosphate; Enzyme N6-(lipoyl)lysine; Enzyme N6-(dihydrolipoyl)lysine; [Dihydrolipoyllysine-residue acetyltransferase] S-acetyldihydrolipoyllysine

Modules complete in this genome
* Glycolysis, core module involving three-carbon compounds (M00002)

Related pathways
* Citrate cycle (TCA cycle); Pentose phosphate pathway; Starch and sucrose metabolism; Pyruvate metabolism; Propanoate metabolism; Carbon fixation by Calvin cycle
